Organism: Lolium perenne
Source: MapMan bin assignment (PLAZA 5.0)

Subgroup 1 (1):
V3.Lp_chr7_0.1G7738

Subgroup 2 (6):
V3.Lp_chr2_0G14216, V3.Lp_chr2_0G3992, V3.Lp_chr4_0G16742, V3.Lp_chr4_0G5408, V3.Lp_chr5_0G1132, V3.Lp_chr5_0G1202

Subgroup 3 (4):
V3.Lp_chr1_0G4074, V3.Lp_chr3_0G11306, V3.Lp_chr3_0G13392, V3.Lp_chr7_0.1G7826

Subgroup 4 (16):
V3.Lp_chr1_0G13006, V3.Lp_chr1_0G17742, V3.Lp_chr2_0G13650, V3.Lp_chr2_0G15568, V3.Lp_chr2_0G21722, V3.Lp_chr3_0G17284, V3.Lp_chr3_0G9234, V3.Lp_chr4_0G13924, V3.Lp_chr4_0G14204, V3.Lp_chr4_0G22126, V3.Lp_chr4_0G28806, V3.Lp_chr5_0G2556, V3.Lp_chr5_0G4620, V3.Lp_chr6_0G7308, V3.Lp_chr7_0.1G2024, V3.Lp_chr7_0.1G9478

Subgroup 5 (2):
V3.Lp_chr4_0G26180, V3.Lp_chr7_0.1G706

Subgroup 6 (2):
V3.Lp_chr2_0G6644 V3.Lp_chr5_0G9820

Subgroup 7 (4):
V3.Lp_chr1_0G1616, V3.Lp_chr4_0G19258, V3.Lp_chr5_0G9456, V3.Lp_chr7_0.1G4618

Subgroup 8 (12):
V3.Lp_chr4_0G15442, V3.Lp_chr5_0G17066, V3.Lp_chr6_0G17372, V3.Lp_chr1_0G16840, V3.Lp_chr2_0G18488, V3.Lp_chr6_0G12594, V3.Lp_chr7_0.1G8644, V3.Lp_chr5_0G13054, V3.Lp_chr1_0G9712, V3.Lp_chr2_0G16934, V3.Lp_chr4_0G5168, V3.Lp_chr7_0.1G4348

Subgroup 9 (2):
V3.Lp_chr3_0G12854, V3.Lp_chr4_0G4608

Subgroup 10 (4):
V3.Lp_chr6_0G19878, V3.Lp_chr7_0.1G3468, V3.Lp_chr1_0G15048, V3.Lp_chr5_0G13770

MapMan bin: Cytoskeleton organisation > microtubular network > Kinesin microtubule-based motor protein activities
Identifier: 20.1.3
Parent bin: Cytoskeleton organisation > microtubular network
Child terms with annotated genes: Cytoskeleton organisation > microtubular network > Kinesin microtubule-based motor protein activities > motor protein (Kinesin-1) (1); Cytoskeleton organisation > microtubular network > Kinesin microtubule-based motor protein activities > motor protein (Kinesin-12) (6); Cytoskeleton organisation > microtubular network > Kinesin microtubule-based motor protein activities > motor protein (Kinesin-13) (4); Cytoskeleton organisation > microtubular network > Kinesin microtubule-based motor protein activities > motor protein (Kinesin-14) (16); Cytoskeleton organisation > microtubular network > Kinesin microtubule-based motor protein activities > motor protein (Kinesin-U) (2); Cytoskeleton organisation > microtubular network > Kinesin microtubule-based motor protein activities > motor protein (Kinesin-4) (2); Cytoskeleton organisation > microtubular network > Kinesin microtubule-based motor protein activities > motor protein (Kinesin-5) (4); Cytoskeleton organisation > microtubular network > Kinesin microtubule-based motor protein activities > motor protein (Kinesin-7) (12); Cytoskeleton organisation > microtubular network > Kinesin microtubule-based motor protein activities > motor protein (Kinesin-8) (2); Cytoskeleton organisation > microtubular network > Kinesin microtubule-based motor protein activities > motor protein (Kinesin-10) (4)
